L-isoleucine biosynthesis in Candidatus Ishikawaella capsulata Mpkobe

Class: Amino-acid biosynthesis. Proteins placed by automatic annotation (unreviewed entries).

Sub-pathway: 2-oxobutanoate from L-threonine
Step 1 of 1: threonine ammonia-lyase (EC 4.3.1.19). Genes: ilvA (ICMP_037, C5WC47)
  L-threonine = 2-oxobutanoate + NH4(+) [RHEA:22108]

Sub-pathway: L-isoleucine from 2-oxobutanoate
Step 1 of 4: acetolactate synthase (EC 2.2.1.6). Genes: ilvH (ICMP_404, C5WD51), ilvI (ICMP_405, C5WD52)
  2 pyruvate + H(+) = (2S)-2-acetolactate + CO2 [RHEA:25249]
Step 2 of 4: ketol-acid reductoisomerase (NADP(+)) (EC 1.1.1.86); ketol-acid reductoisomerase [NAD(P)(+)] (EC 1.1.1.383). Genes: ilvC (ICMP_038, C5WC48)
  (2R)-2,3-dihydroxy-3-methylbutanoate + NADP(+) = (2S)-2-acetolactate + NADPH + H(+) [RHEA:22068]
  (2R,3R)-2,3-dihydroxy-3-methylpentanoate + NADP(+) = (S)-2-ethyl-2-hydroxy-3-oxobutanoate + NADPH + H(+) [RHEA:13493]
Step 3 of 4: dihydroxy-acid dehydratase (EC 4.2.1.9). Genes: ilvD (ICMP_036, C5WC46)
  (2R,3R)-2,3-dihydroxy-3-methylpentanoate = (S)-3-methyl-2-oxopentanoate + H2O [RHEA:27694]
  (2R)-2,3-dihydroxy-3-methylbutanoate = 3-methyl-2-oxobutanoate + H2O [RHEA:24809]
